Lipopolysaccharide biosynthesis in Thioalbus denitrificans

Class: Bacterial outer membrane biogenesis. Proteins placed by automatic annotation (unreviewed entries).

Member: 3-deoxy-8-phosphooctulonate synthase (EC 2.5.1.55). Genes: kdsA (DFQ59_11445, A0A369BTB3)
  D-arabinose 5-phosphate + phosphoenolpyruvate + H2O = 3-deoxy-alpha-D-manno-2-octulosonate-8-phosphate + phosphate [RHEA:14053]
Member: Kdo2-lipid IVA acyltransferase (EC 2.3.1.241). Genes: lpxL (DFQ59_11156, A0A369BWW7)
  an alpha-Kdo-(2->4)-alpha-Kdo-(2->6)-lipid IVA + a fatty acyl-[ACP] = an alpha-Kdo-(2->4)-alpha-Kdo-(2->6)-(acyl)-lipid IVA + holo-[ACP] [RHEA:69396]
